Organism: Solanum lycopersicum
Source: TomatoCyc table of 20230103 (computationally predicted pathway/genome database)

Reactions in order:
1. prenyl diphosphate + 3-methylbut-3-en-1-yl diphosphate => geranyl diphosphate + diphosphate (EC 2.5.1.1)
   enzyme: geranyl diphosphate synthase, encoded by Solyc02g085720.1, Solyc07g064660.1, Solyc08g023470.3, Solyc09g008920.3
2. geranyl diphosphate + H2O => (3R)-linalool + diphosphate (EC 4.2.3.26)
   enzyme: (R)-linalool synthase, encoded by MTS1
   enzyme: linalool synthase, encoded by Solyc01g105890.3, Solyc01g105900.2, Solyc01g105920.3, Solyc01g105940.3, Solyc01g105950.3
3. geranyl diphosphate + H2O => (3S)-linalool + diphosphate (EC 4.2.3.25)
   enzyme: (3S)-linalool synthase, encoded by Solyc05g026590.2, Solyc05g026600.3, Solyc10g005390.4, Solyc10g005410.5
   follows step 1

Genes (13): Solyc02g085720, Solyc07g064660, GPS, GGPS, MTS1, Solyc01g105900, TPS7, Solyc01g105940, Solyc01g105950, Solyc05g026590, Solyc05g026600, TPS39, Solyc10g005410

The pathway described above is: superpathway of linalool biosynthesis

Identifier: PWY2OL-4
Pathway class: Linalool Biosynthesis
Evidence in the reference record: computational

Summary (from the reference record of this pathway):
General Background Linalool is an acyclic monoterpene alcohol with a pleasant fragrance associated with a diverse array of plant. It is a primary compound in floral scent research. Both (3R)-linalool and (3S)-linalool enantiomeric forms occur in nature. Linalool is involved as an attractant in plant interactions with pollinators, herbivores and parasitoids. It has also been shown to be induced by artificial wounding and by jasmonic acid [PMID 17440821]. The de novo synthesis of linalool has been demonstrated in floral tissues [PMID 17440821], barks and roots. Fungi, junipers, dicots and monocots emit linalool along with other monoterpenoids. Even though fungi typically do not produce monoterpenes, the de novo synthesis of linalool was demonstrate in the wine yeast strain, S. cerevisiae M522, in the absence of grape derived precursors [PMID 15668008]. Recently, it has been demonstrated that linalool is a potent precursor for an advanced biofuel. It can be chemically converted to 1-methyl-cyclopent-2-enol and isobutylene. Dehydration of the alcohol gives rise to methylcyclopentadiene dimers which can be converted into a high density fuel [PMID 21488169]. About this Pathway This superpathway describes the production of the two linalool enantiomers (3R)-linalool and (3S)-linalool, which does not necessarily occur in the same organism. The C10 monoterpene geranyl diphosphate (GPP) is synthesized from the C5 compounds isopentenyl diphosphate and dimethylallyl diphosphate by the action of EC 2.5.1.1, dimethylallyltranstransferase [PMID 11848932]. (3S)-linalool is produced in a single step from geranyl diphosphate by the monomeric enzyme EC 4.2.3.25, S-linalool synthase (LIS), which was discovered in the plant Clarkia breweri [PMID 7864636]. LIS activity is detected only in floral tissues of the plant. (3R)-linalool is produced in a single step from geranyl diphosphate by EC 4.2.3.26, R-linalool synthase, which was discovered in Mentha aquatica citrata (bergamot mint) [PMID 12176064].
